A KEGG organism pathway
Organism: Clinocottus analis (woolly sculpin) (Eukaryotes > Animals > Fishes > other Teleostei)
The steps and any description are KEGG's general ones. This genome's genes are matched to them by orthology.

Interactions and regulation (reference wiring, genes placed by orthology)
  Key: -> activation, -| inhibition, => induced expression, =| repressed expression, --- binding, -+- dissociation, ..> indirect effect, -/- lost interaction, ... state change.
  rptor --- mtor
  mtor --- mlst8
  the complex of rptor + mtor + mlst8 -| the complex of ulk2 + atg13 + atg101 (phosphorylation)
  the complex of rptor + mtor + mlst8 -> igbp1
  igbp1 -> ppp2cab/137791075 [PPP2C]/137804858 [PPP2C]
  ppp2cab/137791075 [PPP2C]/137804858 [PPP2C] -| the complex of ulk2 + atg13 + atg101 (dephosphorylation)
  ulk2 -> atg13
  atg13 --- atg101
  pik3c3 -> 1-Phosphatidyl-D-myo-inositol (phosphorylation)
  atg10 -> atg12
  atg5 --- atg12
  atg16l1 --- the complex of atg12 + atg5
  the complex of atg16l1 + atg12 + atg5 -> gabarapl2 group (gabarapl2, zgc:92606, 137786077 [GABARAP], 137792347 [GABARAP]) (indirect effect)
  the complex of atg16l1 + atg12 + atg5 -> atg3
  atg3 -> gabarapl2 group
  atg4c group (atg4c, atg4b, atg4da, 137786597 [ATG4]) -> gabarapl2 group
  atg4c group -| the complex of gabarapl2 group + Phosphatidylethanolamine
  atg7 -> atg12; gabarapl2 group

Genes
  pik3c3 (137791974): phosphatidylinositol 3-kinase [K00914; EC 2.7.1.137]
  137791075: serine/threonine-protein phosphatase 2A catalytic subunit [K04382; EC 3.1.3.16]
  ppp2cab (137802552): serine/threonine-protein phosphatase 2A catalytic subunit [K04382; EC 3.1.3.16]
  137804858: serine/threonine-protein phosphatase 2A catalytic subunit [K04382; EC 3.1.3.16]
  mtor (137800008): serine/threonine-protein kinase mTOR [K07203; EC 2.7.11.1]
  rptor (137793205): regulatory associated protein of mTOR [K07204]
  mlst8 (137789703): target of rapamycin complex subunit LST8 [K08266]
  ulk2 (137790454): serine/threonine-protein kinase ULK2 [K08269; EC 2.7.11.1]
  atg13 (137794181): autophagy-related protein 13 [K08331]
  pik3r4 (137781673): phosphoinositide-3-kinase, regulatory subunit 4 [K08333; EC 2.7.11.1]
  becn1 (137789277): beclin [K08334]
  atg12 (137781265): ubiquitin-like protein ATG12 [K08336]
  atg7 (137796926): ubiquitin-like modifier-activating enzyme ATG7 [K08337]
  atg5 (137780979): autophagy-related protein 5 [K08339]
  zgc:92606 (137781492): GABA(A) receptor-associated protein [K08341]
  137786077: GABA(A) receptor-associated protein [K08341]
  137792347: GABA(A) receptor-associated protein [K08341]
  gabarapl2 (137803899): GABA(A) receptor-associated protein [K08341]
  137786597: cysteine protease ATG4 [K08342; EC 3.4.22.-]
  atg4c (137793506): cysteine protease ATG4 [K08342; EC 3.4.22.-]
  atg4b (137795641): cysteine protease ATG4 [K08342; EC 3.4.22.-]
  atg4da (137799633): cysteine protease ATG4 [K08342; EC 3.4.22.-]
  atg3 (137793925): ubiquitin-like-conjugating enzyme ATG3 [K08343]
  igbp1 (137796711): immunoglobulin-binding protein 1 [K17606]
  atg10 (137803960): ubiquitin-like-conjugating enzyme ATG10 [K17888]
  atg16l1 (137790232): autophagy-related protein 16-1 [K17890]
  atg2b (137788228): autophagy-related protein 2 [K17906]
  atg2a (137792952): autophagy-related protein 2 [K17906]
  atg9a (137787584): autophagy-related protein 9 [K17907]
  atg9b (137804388): autophagy-related protein 9 [K17907]
  wipi1 (137781879): autophagy-related protein 18 [K17908]
  wipi2 (137786993): autophagy-related protein 18 [K17908]
  137789463: autophagy-related protein 18 [K17908]
  atg101 (137802804): autophagy-related protein 101 [K19730]

This pathway is Autophagy - other - Clinocottus analis (woolly sculpin).
KEGG pathway cana04136
Class: Cellular Processes > Transport and catabolism
